Lipopolysaccharide Biosynthesis / Recycling in Hyphomonas johnsonii MHS 2
Subsystem of EMBL GEMs Hyphomonas johnsonii MHS 2, a genome-scale metabolic model of Hyphomonas johnsonii MHS 2. It holds 11 reactions and 9 genes.
The model file names no subsystems; reactions are grouped by the subsystem or pathway that their identifiers have in BiGG, VMH, KEGG or MetaCyc, so a group may be only a fragment of its pathway.

1. 3-deoxy -D-manno-octulosonic -acid 8-phosphate synthase, EC 2.5.1.55
   D-Arabinose 5-phosphate + H2O + Phosphoenolpyruvate => 3-Deoxy-D-manno-octulosonate 8-phosphate + Phosphate  (cytosol)
   Genes: WP_035619274.1

2. 3-deoxy-manno-octulosonate-8-phosphatase, EC 3.1.3.45
   H2O + 3-Deoxy-D-manno-octulosonate 8-phosphate => 3-Deoxy-D-manno-2-octulosonate + Phosphate  (cytosol)

3. 3-deoxy-manno-octulosonate cytidylyltransferase, EC 2.7.7.38
   CTP + 3-Deoxy-D-manno-2-octulosonate => CMP-3-deoxy-D-manno-octulosonate + Diphosphate  (cytosol)
   Genes: WP_035615832.1

4. 3-deoxy-D-manno-octulosonic acid transferase, EC 2.4.99.12
   CMP-3-deoxy-D-manno-octulosonate + 2,3,2'3'-Tetrakis(beta-hydroxymyristoyl)-D-glucosaminyl-1,6-beta-D-glucosamine 1,4'-bisphosphate => CMP + H+ + KDO-lipid IV(A)  (cytosol)
   Genes: WP_035613094.1

5. 3-deoxy-D-manno-octulosonic acid transferase, EC 2.4.99.13
   CMP-3-deoxy-D-manno-octulosonate + KDO-lipid IV(A) => CMP + H+ + KDO(2)-lipid IV(A)  (cytosol)
   Genes: WP_035613094.1

6. UDP-N-acetylglucosamine acyltransferase, EC 2.3.1.129
   (R)-3-Hydroxytetradecanoyl-[acyl-carrier protein] + UDP-N-acetyl-D-glucosamine <=> Acyl carrier protein + UDP-3-O-(3-hydroxytetradecanoyl)-N-acetylglucosamine  (cytosol)
   Genes: WP_035613506.1 or (WP_034737469.1 and WP_035613506.1)

7. UDP-3-O-acetylglucosamine deacetylase, EC 3.5.1.108
   H2O + UDP-3-O-(3-hydroxytetradecanoyl)-N-acetylglucosamine => Acetate + UDP-3-O-(3-hydroxytetradecanoyl)-D-glucosamine  (cytosol)
   Genes: WP_051618559.1

8. UDP-3-O-(3-hydroxymyristoyl)glucosamine acyltransferase, EC 2.3.1.191
   (R)-3-Hydroxytetradecanoyl-[acyl-carrier protein] + UDP-3-O-(3-hydroxytetradecanoyl)-D-glucosamine => Acyl carrier protein + H+ + UDP-2,3-bis(3-hydroxytetradecanoyl)glucosamine  (cytosol)
   Genes: WP_035613505.1

9. Lipid A disaccaride synthase, EC 2.4.1.182
   2,3-Bis(3-hydroxytetradecanoyl)-beta-D-glucosaminyl 1-phosphate + UDP-2,3-bis(3-hydroxytetradecanoyl)glucosamine => H+ + Lipid A Disaccharide + UDP  (cytosol)
   Genes: WP_035613508.1

10. Tetraacyldisaccharide 4'kinase, EC 2.7.1.130
   ATP + Lipid A Disaccharide => ADP + H+ + 2,3,2'3'-Tetrakis(beta-hydroxymyristoyl)-D-glucosaminyl-1,6-beta-D-glucosamine 1,4'-bisphosphate  (cytosol)
   Genes: WP_051618016.1

11. UDP-sugar hydrolase, EC 3.6.1.54
   H2O + UDP-2,3-bis(3-hydroxytetradecanoyl)glucosamine => 2 H+ + 2,3-Bis(3-hydroxytetradecanoyl)-beta-D-glucosaminyl 1-phosphate + UMP  (cytosol)

Genes: WP_035615832.1, WP_035619274.1, WP_035613508.1, WP_035613094.1, WP_051618016.1, WP_035613505.1, WP_035613506.1, WP_034737469.1, WP_051618559.1